tRNA modification in Desulfofustis limnaeus PPLL

Genome GCF_023169885.1 (Thermodesulfobacteriota); 43 of 67 orthologous groups present.

- DusA, tRNA-dihydrouridine synthase (COG0042; EC 1.3.1.91): DPPLL_RS03585 (WP_284153440.1, 315 aa), DPPLL_RS07370 (WP_284154155.1, 330 aa), DPPLL_RS08205 (WP_284154315.1, 330 aa)
- MiaA, tRNA A37 N6-isopentenylltransferase MiaA (COG0324; EC 2.5.1.75): DPPLL_RS07870 (WP_284154249.1, 302 aa)
- MiaB, tRNA A37 methylthiotransferase MiaB (COG0621; EC 2.8.4.3): DPPLL_RS00655 (WP_284152903.1, 443 aa), DPPLL_RS05895 (WP_284153885.1, 437 aa), DPPLL_RS07890 (WP_284154253.1, 451 aa)
- TsaB, tRNA A37 threonylcarbamoyladenosine modification protein TsaB (COG1214): DPPLL_RS02675 (WP_284153263.1, 243 aa)
- TsaC, tRNA A37 threonylcarbamoyladenosine synthetase subunit TsaC/SUA5/YrdC (COG0009; EC 2.7.7.87): DPPLL_RS08290 (WP_284154332.1, 213 aa), DPPLL_RS16680 (WP_284152316.1, 203 aa)
- TsaD, tRNA A37 threonylcarbamoyltransferase TsaD (COG0533; EC 2.3.1.234): DPPLL_RS07680 (WP_284154215.1, 338 aa)
- TsaE, tRNA A37 threonylcarbamoyladenosine biosynthesis protein TsaE (COG0802): DPPLL_RS07525 (WP_284154185.1, 174 aa)
- TcdA, tRNA A37 threonylcarbamoyladenosine dehydratase (COG1179): DPPLL_RS18800 (WP_284152714.1, 248 aa)
- TrmD, tRNA G37 N-methylase TrmD (COG0336; EC 2.1.1.228): DPPLL_RS05320 (WP_284153774.1, 260 aa)
- MnmA, tRNA U34 2-thiouridine synthase MnmA/TrmU, contains the PP-loop ATPase domain (COG0482; EC 2.8.1.13): DPPLL_RS03565 (WP_284153436.1, 347 aa), DPPLL_RS05900 (WP_284153886.1, 352 aa)
- MnmE, tRNA U34 5-carboxymethylaminomethyl modifying GTPase MnmE/TrmE (COG0486): DPPLL_RS00840 (WP_284152937.1, 460 aa)
- MnmG, tRNA U34 5-carboxymethylaminomethyl modifying enzyme MnmG/GidA (COG0445): DPPLL_RS00835 (WP_284152936.1, 650 aa)
- PcnB, tRNA nucleotidyltransferase/poly(A) polymerase (COG0617; EC 2.7.7.72): DPPLL_RS01050 (WP_284152977.1, 889 aa), DPPLL_RS03595 (WP_284153442.1, 511 aa), DPPLL_RS18640 (WP_284152685.1, 442 aa)
- QueA, S-adenosylmethionine:tRNA-ribosyltransferase-isomerase (queuine synthetase) (COG0809; EC 2.4.99.17): DPPLL_RS04015 (WP_284153521.1, 361 aa)
- QueC, 7-cyano-7-deazaguanine synthase (queuosine biosynthesis) (COG0603; EC 6.3.4.20): DPPLL_RS01530 (WP_284153066.1, 206 aa), DPPLL_RS14585 (WP_284151916.1, 233 aa)
- QueD, 6-pyruvoyl-tetrahydropterin synthase (COG0720; EC 4.1.2.50): DPPLL_RS07990 (WP_284154272.1, 127 aa)
- QueE, 7-carboxy-7-deazaguanine synthase NrdG/QueE (COG0602; EC:4.3.99.3): DPPLL_RS07995 (WP_284154273.1, 220 aa)
- QueG, Epoxyqueuosine reductase QueG (queuosine biosynthesis) (COG1600; EC 1.17.99.6): DPPLL_RS00240 (WP_284152824.1, 228 aa)
- Gcd14, tRNA A58 N-methylase Trm61 (COG2519; EC 2.1.1.220): DPPLL_RS06825 (WP_284154059.1, 254 aa)
- SelU, tRNA 2-selenouridine synthase SelU, contains rhodanese domain (COG2603; EC 2.5.1.-): DPPLL_RS13450 (WP_284151705.1, 373 aa)
- SpoU, tRNA G18 (ribose-2'-O)-methylase SpoU (COG0566; EC 2.1.1.34): DPPLL_RS03990 (WP_284153516.1, 273 aa)
- TadA, tRNA(Arg) A34 adenosine deaminase TadA (COG0590; EC 3.5.4.33): DPPLL_RS06400 (WP_284153982.1, 170 aa), DPPLL_RS10470 (WP_284151137.1, 153 aa)
- RluF, tRNA(Tyr)-35 pseudouridylate synthase RluF (COG1187): DPPLL_RS00665 (WP_284152905.1, 241 aa)
- Tgt, Queuine/archaeosine tRNA-ribosyltransferase (COG0343; EC 2.4.2.29): DPPLL_RS16645 (WP_284152309.1, 377 aa)
- TiaS, tRNA(Ile2) C34 agmatinyltransferase TiaS (COG1571; EC 6.3.4.22): DPPLL_RS09185 (WP_284154492.1, 256 aa)
- TilS, tRNA(Ile)-lysidine synthase TilS/MesJ or tRNA-C32 2-thiocytidine synthase TtcA (COG0037; EC 6.3.4.19;EC 2.8.1.-): DPPLL_RS05695 (WP_284153845.1, 264 aa), DPPLL_RS06045 (WP_284153915.1, 460 aa)
- Trm4, tRNA-C34 or C48 C5-methylase Trm4/Trm9 (COG0144; EC:2.1.1.229;EC 2.1.1.-): DPPLL_RS18840 (WP_284152722.1, 448 aa)
- Trm5, tRNA-G37 N-methylase Trm5 (COG2520; EC 2.1.1.228): DPPLL_RS09155 (WP_284154486.1, 274 aa)
- Trm7, tRNA-C32/G34 (ribose-2'-O)-methylase Trm7 (COG0293; EC 2.1.1.205): DPPLL_RS03600 (WP_284153443.1, 199 aa)
- TrmA, tRNA/tmRNA/rRNA uracil-C5-methylase, TrmA/RlmC/RlmD family (COG2265; EC 2.1.1.35;EC 2.1.1.189;EC 2.1.1.190): DPPLL_RS11085 (WP_284151255.1, 431 aa)
- TrmFO, Folate-dependent tRNA-U54 methylase TrmFO/GidA (COG1206; EC 2.1.1.74): DPPLL_RS10930 (WP_284151224.1, 453 aa)
- TrmJ, tRNA-C32,U32 (ribose-2'-O)-methylase TrmJ or a related methyltransferase (COG0565; EC 2.1.1.200): DPPLL_RS12205 (WP_284151468.1, 256 aa)
- CmoB, tRNA-U34 carboxymethyltransferase CmoB (COG0500; EC 2.5.1.-): DPPLL_RS09175 (WP_284154490.1, 205 aa)
- CmoM, tRNA-U34 5-carboxymethoxyuridine methylase CmoM (COG2227; EC:2.1.1.-): DPPLL_RS04545 (WP_284153623.1, 279 aa), DPPLL_RS06270 (WP_284153959.1, 278 aa), DPPLL_RS15110 (WP_284152010.1, 246 aa)
- TapT, tRNA-U47 aminocarboxypropyltransferase TapT (COG1187; EC:2.5.1.25): DPPLL_RS00665 (WP_284152905.1, 241 aa)
- TrmL, tRNA(Leu) C34 or U34 (ribose-2'-O)-methylase TrmL, contains SPOUT domain (COG0219; EC 2.1.1.207): DPPLL_RS07860 (WP_284154247.1, 167 aa)
- TrmN6, tRNA1(Val) A37 N6-methylase TrmN6 (COG4123; EC 2.1.1.223): DPPLL_RS07980 (WP_284154270.1, 262 aa)
- TrmO, tRNA (Thr-GGU) A37 N6-methylase (COG1720; EC 2.1.1.-): DPPLL_RS01840 (WP_284153111.1, 131 aa), DPPLL_RS14230 (WP_284151849.1, 155 aa), DPPLL_RS17080 (WP_284152394.1, 248 aa)
- TrmR, tRNA 5-hydroxyU34 O-methylase TrmR/YrrM (COG4122; EC 2.1.1.-): DPPLL_RS02805 (WP_284153288.1, 333 aa), DPPLL_RS17780 (WP_284152521.1, 270 aa)
- Trm14, tRNA-G6 N2-methylase Trm14 (COG0116; EC 2.1.1.256): DPPLL_RS17110 (WP_284152400.1, 703 aa)
- TruA, tRNA-U38,U39,U40 pseudouridine synthase TruA (COG0101; EC 5.4.99.12): DPPLL_RS05660 (WP_284153839.1, 255 aa)
- TruB, tRNA-U55 pseudouridine synthase TruB (COG0130; EC 5.4.99.25): DPPLL_RS10800 (WP_284151199.1, 256 aa)
- Tyw1, Wyosine [tRNA(Phe)-imidazoG37] synthetase (COG0731; EC 4.1.3.44): DPPLL_RS01925 (WP_284153128.1, 313 aa)
Not found in this genome: MiaE (COG4445), Bud32 (COG3642), Pcc1 (COG2892), Trm11 (COG1041), TrmB (COG0220), MnmC (COG4121), QueFC (COG0780), CCA1 (COG1746), Cgi121 (COG1617), Pus10 (COG1258), SEN2 (COG1676), Tan1 (COG1818), Thg1 (COG4021), TmcA (COG1444), TmcAL (COG1323), Trl1 (COG5324), Dcm (COG0270), TrmK (COG2384), TrmY (COG1901), Trm1 (COG1867), Trm10 (COG2419), TruD (COG0585), Tyw3 (COG1590),  (COG2117)
